Streptococcus sp. FDAARGOS_192

Carbohydrate-active enzymes of this genome, by CAZy family (locus or protein name [GenBank protein]).
Taxonomy ID: 1839799
Lineage: cellular organisms; Bacteria; Bacillati; Bacillota; Bacilli; Lactobacillales; Streptococcaceae; Streptococcus; unclassified Streptococcus
Glycoside Hydrolases (GH) in 30 proteins; GlycosylTransferases (GT) in 45 proteins; Carbohydrate Esterases (CE) in 2 proteins; Carbohydrate-Binding Modules (CBM) in 9 proteins

GH1 (2): A6J31_07290 [ARC23043.1]; A6J31_04020 [ARC22428.1]
GH2 (1): A6J31_05715 [ARC22750.1]
GH13 (3): A6J31_08710 [ARC23289.1]; A6J31_06730 [ARC22938.1]; A6J31_05750 [ARC22757.1]
GH23 (1): A6J31_05055 [ARC22625.1]
GH25 (2): A6J31_02790 [ARC22197.1]; A6J31_04105 [ARC22445.1]
GH32 (2): A6J31_11025 [ARC23688.1]; A6J31_07755 [AVI59804.1]
GH66 (1): A6J31_10170 [ARC23526.1]
GH68 (1): A6J31_11030 [ARC23689.1]
GH70 (6): A6J31_05885 [ARC22783.1]; A6J31_03285 [ARC22290.1]; A6J31_03315 [ARC22293.1]; A6J31_06020 [ARC22809.1]; A6J31_05865 [ARC22780.1]; A6J31_03280 [ARC22289.1]
GH73 (4): A6J31_10040 [ARC23505.1]; A6J31_01515 [ARC21957.1]; A6J31_03800 [ARC22385.1]; A6J31_04795 [ARC22574.1]
GH77 (1): A6J31_04175 [ARC22459.1]
GH87 (1): A6J31_02835 [ARC23745.1]
GHnc (1): A6J31_09265 (fragment) [ARC23391.1]
GT1 (2): A6J31_05405 [ARC22690.1]; A6J31_05425 [ARC22694.1]
GT2 (12): A6J31_06495 [ARC22895.1]; A6J31_06475 [ARC22891.1]; A6J31_03975 [ARC22419.1]; A6J31_09145 [ARC23370.1]; A6J31_03960 [ARC22416.1]; A6J31_03275 [ARC22288.1]; A6J31_06465 [ARC22889.1]; A6J31_07280 [ARC23041.1]; A6J31_06425 [ARC22882.1]; A6J31_09150 [ARC23371.1]; A6J31_05415 [ARC22692.1]; A6J31_06470 [ARC22890.1]
GT2+GT4 (1): A6J31_06445 [ARC22886.1]
GT2+GT8 (1): A6J31_06105 [ARC22822.1]
GT4 (12): A6J31_07270 [ARC23039.1]; A6J31_11320 [ARC23736.1]; A6J31_03610 [ARC22350.1]; A6J31_03970 [ARC22418.1]; A6J31_06430 [ARC22883.1]; A6J31_06435 [ARC22884.1]; A6J31_03950 [ARC22414.1]; A6J31_03990 [ARC22422.1]; A6J31_01870 [ARC22023.1]; A6J31_03945 [ARC22413.1]; A6J31_01865 [ARC22022.1]; A6J31_06075 [ARC22816.1]
GT5 (1): A6J31_06185 [ARC22837.1]
GT8 (4): A6J31_06070 [ARC22815.1]; A6J31_07285 [ARC23042.1]; A6J31_11325 [ARC23737.1]; A6J31_07275 [ARC23040.1]
GT28 (1): A6J31_02950 [AVI59794.1]
GT35 (2): A6J31_04180 [ARC22460.1]; A6J31_06180 [ARC22836.1]
GT51 (3): A6J31_08640 [ARC23275.1]; A6J31_10525 [ARC23591.1]; A6J31_10400 [ARC23569.1]
GT113 (1): A6J31_06055 [ARC22812.1]
GT119 (2): A6J31_01455 [ARC21946.1]; A6J31_03320 [ARC22294.1]
GTnc (1): A6J31_06455 (fragment) [ARC22887.1]
CE4 (1): A6J31_06890 [ARC22969.1]
CE9 (1): A6J31_01540 [ARC23739.1]
CBM41+CBM41+CBM48+GH13 (1): A6J31_04115 [ARC22447.1]
CBM41+CBM48+GH13 (1): A6J31_06205 (fragment) [ARC22841.1]
CBM48+GH13 (1): A6J31_06200 [ARC22840.1]
CBM50 (3): A6J31_01195 [ARC21895.1]; A6J31_08090 [ARC23189.1]; A6J31_09270 [ARC23392.1]
CBM66+GH32+CBM66 (1): A6J31_05280 [ARC22668.1]